Fe-Mo cofactor biosynthesis in Nostoc flagelliforme CCNUN1

Class: Cofactor biosynthesis. Proteins placed by automatic annotation (unreviewed entries).

Other members. Genes: COO91_00950 (A0A2K8SI09), COO91_05548 (A0A2K8SVU3), COO91_05504 (A0A2K8SVY6), COO91_05549 (A0A2K8SW38)
